# LOC106315779 targets (part 2 of 2)

Organism: Brassica oleracea
Source: PlantRegMap

Genes with the motif in their promoter, continued:
LOC106334147, LOC106296519, LOC106342981, LOC106295160, LOC106340396, LOC106330470, LOC106319390, LOC106310301, LOC106320320, LOC106294529, LOC106337492, LOC106296527, LOC106311602, LOC106338878, LOC106305205, LOC106308114, LOC106342070, LOC106299113, LOC106335591, LOC106295905, LOC106341463, LOC106298315, LOC106297168, LOC106304139, LOC106296855,
LOC106327947, LOC106324633, LOC106322601, LOC106333920, LOC106344567, LOC106334694, LOC106334303, LOC106323856, LOC106340038, LOC106336710, LOC106307460, LOC106344606, LOC106335775, LOC106297483, LOC106311855, LOC106326932, LOC106297812, LOC106305117, LOC106299316, LOC106300838, LOC106325581, LOC106297968, LOC106332084, LOC106344624, LOC106315897,
LOC106294218, LOC106304186, LOC106341809, LOC106343327, LOC106311919, LOC106331464, LOC106341044, LOC106305209, LOC106316594, LOC106320461, LOC106329930, LOC106316514, LOC106343064, LOC106323394, LOC106334239, LOC106313494, LOC106308841, LOC106315042, LOC106331737, LOC106294135, LOC106338932, LOC106314216, LOC106341716, LOC106300583, LOC106294507,
LOC106335159, LOC106310229, LOC106341068, LOC106296787, LOC106325891, LOC106295729, LOC106302336, LOC106334198, LOC106294793, LOC106306896, TRNAE-CUC, LOC106318922, LOC106298124, LOC106312289, LOC106331880, LOC106302819, LOC106323336, LOC106337947, LOC106297589, LOC106315412, LOC106325963, LOC106329960, LOC106300778, LOC106319419, LOC106312465,
LOC106340094, LOC106344028, LOC106323238, LOC106303508, LOC106312301, LOC106296350, LOC106328711, LOC106297775, LOC106341501, LOC106335501, LOC106315944, LOC106342746, LOC106338252, LOC106318764, LOC106308714, LOC106320556, LOC106301838, LOC106325141, LOC106327881, LOC106338934, LOC106307555, LOC106324082, LOC106307179, LOC106299147, LOC106303915,
LOC106321842, LOC106294767, LOC106321302, LOC106296219, LOC106332515, LOC106325992, LOC106329111, LOC106344799, LOC106296708, LOC106303059, LOC106313466, LOC106333682, LOC106324888, LOC106324491, LOC106336974, LOC106296368, LOC106319451, LOC106293045, LOC106343371, LOC106309054, LOC106323541, LOC106299848, LOC106335330, LOC106333870, LOC106335765,
LOC106340368, LOC106343164, LOC106311961, LOC106293812, LOC106315959, LOC106307776, LOC106340220, LOC106293663, LOC106323674, LOC106344494, LOC106307578, LOC106326421, LOC106339799, LOC106296315, LOC106298457, LOC106305543, LOC106324399, LOC106328344, LOC106296333, LOC106332607, LOC106324436, LOC106324671, LOC106298590, LOC106340937, LOC106310838,
LOC106292435, LOC106327184, LOC106331532, LOC106335882, LOC106344869, LOC106334988, LOC106319071, LOC106342003, LOC106337798, LOC106338915, LOC106296668, LOC106342539, LOC106342378, LOC106339834, LOC106342006, LOC106311881, LOC106344219, LOC106317971, LOC106318235, LOC106292878, LOC106299674, LOC106309638, LOC106312037, LOC106298412, LOC106297565,
LOC106293277, LOC106304656, LOC106337942, LOC106315219, LOC106292596, LOC106315629, LOC106297400, LOC106331847, LOC106340922, LOC106313571, LOC106324033, LOC106320704, LOC106328781, LOC106343046, LOC106310582, LOC106294366, LOC106317926, LOC106335322, LOC106311619, LOC106328606, LOC106306911, LOC106308568, LOC106343863, LOC106304241, LOC106336097,
LOC106323564, LOC106320045, LOC106322828, LOC106321773, LOC106336110, LOC106313382, LOC106317819, LOC106315372, LOC106342843, LOC106308940, LOC106295701, LOC106306895, LOC106330758, LOC106309974, LOC106326007, LOC106295283, LOC106319781, LOC106333054, LOC106340371, LOC106314694, LOC106303952, LOC106323908, LOC106336498, LOC106316325, LOC106320268,
LOC106294441, LOC106320752, LOC106333758, LOC106308222, LOC106323950, LOC106305413, LOC106336900, LOC106301987, LOC106313988, LOC106314165, LOC106315122, LOC106334962, LOC106314426, LOC106295973, LOC106343953, LOC106307331, LOC106325580, LOC106296995, LOC106337838, LOC106344244, LOC106301814, LOC106313773, LOC106344595, LOC106320169, LOC106321477,
TRNAD-GUC, LOC106332121, LOC106302996, LOC106331792, LOC106307970, LOC106314217, LOC106300774, LOC106344466, LOC106305915, LOC106328409, LOC106305622, LOC106328674, LOC106314762, LOC106312835, LOC106298085, LOC106303854, LOC106316538, LOC106306151, LOC106316671, LOC106306105, LOC106298152, LOC106331354, LOC106344360, LOC106300453, LOC106328185,
LOC106323941, LOC106341675, LOC106310790, LOC106332520, LOC106318634, LOC106292478, LOC106318041, LOC106328679, LOC106301689, LOC106329808, LOC106294970, LOC106309876, LOC106341767, LOC106307445, LOC106320689, LOC106344612, LOC106317256, LOC106320615, LOC106327495, LOC106312341, LOC106344598, LOC106304693, LOC106295683, LOC106327930, LOC106328352,
LOC106338597, LOC106328107, LOC106334791, LOC106294352, LOC106324147, LOC106329235, LOC106338596, LOC106336073, LOC106317752, LOC106343980, LOC106326558, LOC106321504, LOC106338575, LOC106314588, LOC106293725, LOC106317225, LOC106300598, LOC106309654, LOC106335388, LOC106301954, LOC106327128, LOC106298053, LOC106304332, LOC106342820, LOC106330821,
LOC106299261, LOC106332253, LOC106293513, LOC106314975, LOC106302696, LOC106329501, LOC106324672, LOC106312114, LOC106340962, LOC106317250, LOC106310693, LOC106308396, LOC106329910, LOC106300736, LOC106337332, LOC106302994, LOC106333983, LOC106313691, LOC106342412, LOC106304079, LOC106310857, LOC106295871, LOC106296596, LOC106305404, LOC106337938,
LOC106344090, TRNAL-UAA, LOC106305700, LOC106292422, LOC106306913, LOC106323512, LOC106313952, LOC106341823, LOC106333525, LOC106336768, LOC106320693, LOC106326982, LOC106337478, LOC106293122, LOC106333940, LOC106320321, LOC106315758, LOC106308072, LOC106335581, LOC106311847, LOC106303494, LOC106300763, LOC106301631, LOC106296683, LOC106304918,
LOC106315542, LOC106334869, LOC106301527, LOC106299866, LOC106344774, LOC106303673, LOC106316657, LOC106326565, LOC106306238, LOC106343134, LOC106317972, LOC106312831, LOC106300341, LOC106312947, LOC106313049, LOC106323584, LOC106302584, LOC106308872, LOC106331395, LOC106343473, LOC106300157, LOC106339763, LOC106295261, LOC106308468, LOC106300324,
LOC106337101, LOC106298587, LOC106292821, LOC106307441, LOC106335526, LOC106296904, trnC, LOC106322342, LOC106331752, LOC106344568, LOC106304021, LOC106311362, LOC106341906, LOC106305323, LOC106301499, LOC106296556, LOC106323989, LOC106315568, LOC106297747, LOC106308954, LOC106303581, LOC106304063, LOC106303875, LOC106343653, LOC106308798,
LOC106339133, LOC106305836, TRNAK-UUU, LOC106300750, LOC106307207, LOC106297769, LOC106304705, LOC106315381, LOC106335270, LOC106305535, LOC106300639, LOC106318199, LOC106297531, LOC106318662, LOC106334735, LOC106316094, LOC106319613, LOC106297712, LOC106330818, LOC106325040, LOC106320750, LOC106296559, LOC106320813, LOC106308544, LOC106304784,
LOC106301907, LOC106301149, LOC106312083, LOC106306856, LOC106308058, LOC106317818, LOC106340325, LOC106334131, LOC106323923, LOC106303376, LOC106317394, LOC106304450, LOC106338065, LOC106319838, LOC106315458, LOC106326534, LOC106316343, LOC106341556, LOC106326736, LOC106309383, LOC106330705, LOC106312797, LOC106342892, LOC106334942, LOC106292322,
LOC106326783, LOC106333585, LOC106305624, LOC106337695, LOC106295942, LOC106334695, LOC106328229, LOC106295790, LOC106314549, LOC106344539, LOC106298341, LOC106292314, LOC106331981, LOC106336791, LOC106298869, LOC106339494, LOC106320318, LOC106302337, LOC106308476, LOC106320834, LOC106297878, LOC106300510, LOC106304016, LOC106309581, LOC106305716,
LOC106329432, LOC106309999, LOC106304850, LOC106293436, LOC106328812, LOC106298100, LOC106309213, LOC106295234, LOC106296842, LOC106342102, LOC106307397, LOC106341200, LOC106331152, LOC106315094, LOC106312228, LOC106318617, LOC106341814, LOC106329614, LOC106295572, LOC106344491, LOC106335175, LOC106342026, LOC106327760, LOC106309239, LOC106292482,
LOC106340202, LOC106297960, LOC106336830, LOC106344336, LOC106338398, LOC106335545, LOC106306848, LOC106333609, LOC106343324, LOC106334288, LOC106336740, LOC106315826, LOC106327416, LOC106317861, LOC106306742, LOC106334639, LOC106318476, LOC106294401, LOC106293478, LOC106331168, LOC106307166, LOC106315035, LOC106336699, LOC106313079, LOC106334305,
LOC106335896, LOC106303463, LOC106299069, LOC106311616, LOC106313218, LOC106343848, LOC106301608, LOC106317872, LOC106326294, TRNAR-ACG, LOC106331272, LOC106314149, LOC106333053, LOC106311920, LOC106342077, LOC106310952, LOC106299781, LOC106302748, LOC106334992, LOC106343061, LOC106293426, LOC106344970, LOC106306084, LOC106328786, LOC106326203,
LOC106338677, LOC106335657, LOC106295072, LOC106336432, LOC106308475, LOC106320579, LOC106328865, LOC106323370, LOC106328253, LOC106320456, LOC106311021, LOC106293873, LOC106309411, LOC106313777, LOC106334552, LOC106330298, LOC106318826, LOC106321641, LOC106302322, LOC106345041, LOC106336877, LOC106327261, LOC106317248, LOC106303921, LOC106312826,
LOC106294544, LOC106321279, LOC106302424, LOC106297901, LOC106318520, LOC106299055, LOC106344684, LOC106328380, LOC106335866, LOC106299101, TRNAN-GUU, LOC106342498, LOC106327225, LOC106335500, LOC106300985, LOC106304839, LOC106344989, LOC106342081, LOC106341800, LOC106300619, LOC106344997, TRNAL-CAA, LOC106330320, LOC106320520, LOC106306931,
LOC106340306, LOC106304564, LOC106332487, LOC106327939, LOC106309559, LOC106303698, LOC106318192, LOC106324986, LOC106318211, LOC106328403, LOC106326265, LOC106341343, LOC106311144, LOC106308538, LOC106296983, LOC106297505, LOC106311902, LOC106331509, LOC106306722, LOC106341747, LOC106320422, LOC106314355, LOC106319612, LOC106330578, LOC106304803,
LOC106336774, LOC106316930, LOC106295967, LOC106307394, LOC106298663, LOC106312834, LOC106302946, LOC106314573, LOC106335618, LOC106312529, LOC106319610, LOC106312105, LOC106316894, LOC106311629, LOC106323997, LOC106334813, LOC106296843, LOC106340175, LOC106318947, LOC106316337, LOC106310939, LOC106344850, LOC106292827, LOC106294835, LOC106316020,
LOC106331116, LOC106321827, LOC106335621, LOC106328118, LOC106311800, LOC106339114, LOC106332067, LOC106293864, LOC106296229, LOC106337531, LOC106326901, LOC106332129, LOC106319922, LOC106317513, LOC106334317, LOC106322957, LOC106322694, LOC106328811, LOC106331527, LOC106319714, LOC106309578, LOC106329065, LOC106298430, LOC106341540, LOC106336998,
LOC106330058, LOC106319123, LOC106310432, LOC106326392, LOC106340739, LOC106322529, LOC106316649, LOC106305744, LOC106332823, LOC106324278, LOC106305364, LOC106336523, LOC106317903, LOC106327188, LOC106316427, LOC106315903, LOC106342674, LOC106343138, LOC106296200, LOC106306013, LOC106331726, LOC106334737, LOC106295771, LOC106334278, LOC106329776,
LOC106302202, LOC106299908, LOC106329109, LOC106342563, LOC106319174, LOC106329165, LOC106322692, LOC106325314, LOC106318648, LOC106295644, LOC106323138, LOC106316122, LOC106303119, LOC106324404, LOC106331709, LOC106311686, LOC106313405, LOC106335085, LOC106299178, LOC106331294, LOC106309388, LOC106307491, LOC106344845, LOC106293644, LOC106343464,
LOC106317106, LOC106314715, LOC106314576, LOC106314056, LOC106340770, LOC106333532, LOC106339488, LOC106316268, LOC106301616, LOC106328945, LOC106331331, LOC106344283, LOC106307165, LOC106300150, LOC106314052, LOC106303696, LOC106321502, LOC106337298, LOC106310814, LOC106335937, LOC106292581, LOC106309711, LOC106308504, LOC106295043, LOC106331863,
LOC106308123, LOC106306216, LOC106334519, LOC106295521, LOC106306290, LOC106310897, LOC106331083, LOC106303856, LOC106316252, LOC106298633, LOC106336632, LOC106298879, LOC106309917, LOC106294120, LOC106317343, LOC106334906, LOC106328059, LOC106300174, LOC106294239, LOC106298814, LOC106301983, LOC106292222, LOC106313030, LOC106342812, LOC106337482,
LOC106325841, TRNAE-UUC, LOC106337933, LOC106333783, LOC106320718, LOC106320088, LOC106296487, LOC106322764, LOC106342084, LOC106335573, LOC106342199, LOC106338900, LOC106339571, LOC106317428, LOC106297575, LOC106293574, LOC106292684, LOC106344465, LOC106292545, TRNAR-CCU, LOC106324822, LOC106331058, LOC106301333, LOC106308778, LOC106312738,
LOC106337008, LOC106310015, LOC106336092, LOC106306757, LOC106302422, LOC106312694, LOC106302295, LOC106323047, LOC106339026, LOC106337475, LOC106342325, LOC106327075, LOC106332514, LOC106325263, LOC106295387, LOC106301344, LOC106321638, LOC106299240, LOC106303568, LOC106309494, LOC106339277, LOC106306231, LOC106325403, LOC106312256, LOC106295115,
LOC106302104, LOC106338130, LOC106335470, LOC106293114, LOC106297490, nad2, LOC106319229, LOC106308715, LOC106313417, LOC106308681, LOC106318663, LOC106339913, LOC106324603, LOC106299131, LOC106336079, LOC106314976, LOC106309844, LOC106342885, LOC106323311, LOC106293404, LOC106343601, LOC106325278, LOC106303398, LOC106299870, LOC106317122,
LOC106324913, LOC106304377, LOC106316229, LOC106317499, LOC106337676, LOC106326168, LOC106317949, LOC106309127, LOC106302919, LOC106337022, LOC106312923, LOC106326839, LOC106336566, LOC106294382, LOC106309698, LOC106331460, LOC106328576, LOC106321814, LOC106294428, LOC106334140, LOC106323778, LOC106327351, LOC106300842, LOC106343295, LOC106339787,
LOC106326746, LOC106292386, LOC106323829, LOC106323412, LOC106314639, LOC106310409, LOC106318344, LOC106300071, LOC106315012, LOC106342295, LOC106324731, LOC106297133, LOC106315183, LOC106344813, LOC106305801, LOC106315468, LOC106340348, LOC106319945, LOC106319762, LOC106297955, LOC106295792, LOC106336058, LOC106342858, LOC106315651, LOC106330116,
LOC106342985, LOC106328544, LOC106333840, LOC106313290, LOC106321551, LOC106314140, LOC106310251, LOC106292425, LOC106305273, LOC106326005, LOC106294003, LOC106308119, LOC106294163, LOC106293492, LOC106295975, LOC106301711, LOC106295504, LOC106312851, LOC106317985, LOC106330422, LOC106330880, LOC106340284, LOC106341713, LOC106298662, LOC106321759,
LOC106303293, LOC106343015, LOC106296383, LOC106301336, LOC106337822, LOC106297785, LOC106330194, LOC106293898, LOC106328375, LOC106301188, LOC106318912, LOC106293384, LOC106324861, LOC106303995, LOC106323873, LOC106339844, LOC106335336, LOC106302877, LOC106313350, LOC106338421, LOC106303776, LOC106334477, LOC106328564, LOC106306213, LOC106337473,
LOC106324244, LOC106340335, LOC106323439, LOC106312927, LOC106335655, LOC106318837, LOC106332342, LOC106315120, LOC106316612, LOC106304753, LOC106305087, LOC106336067, LOC106298968, LOC106319348, LOC106330191, LOC106297838, LOC106330150, LOC106305825, LOC106317487, LOC106302802, LOC106296103, LOC106297990, LOC106323876, LOC106305501, LOC106340650,
LOC106299080, LOC106301367, LOC106295656, LOC106312220, LOC106320113, LOC106305989, LOC106338122, LOC106307117, LOC106301114, LOC106338569, LOC106326768, LOC106308100, LOC106335261, LOC106307061, LOC106312095, LOC106311497, LOC106314219, TRNAI-AAU, LOC106309730, LOC106303693, LOC106343022, LOC106329350, LOC106326906, LOC106315810, LOC106326572,
LOC106308927, LOC106301340, LOC106319216, LOC106296918, LOC106294372, LOC106340712, LOC106310525, orf311, LOC106344985, LOC106344288, LOC106294774, LOC106317653, LOC106319785, LOC106325145, LOC106344059, LOC106310656, LOC106330000, LOC106296232, LOC106339334, LOC106300204, LOC106341284, LOC106308474, LOC106337468, LOC106323535, LOC106311229,
LOC106298237, LOC106303757, LOC106314162, LOC106320470, LOC106322487, LOC106301775, LOC106343461, LOC106310770, LOC106295464, LOC106326767, LOC106335791, LOC106305963, LOC106319375, LOC106342101, LOC106339788, LOC106323295, LOC106343254, LOC106304634, LOC106311004, LOC106344127, LOC106305883, LOC106302826, LOC106336939, LOC106333000, LOC106327741,
LOC106292852, LOC106307780, LOC106312925, LOC106306953, LOC106318060, LOC106327077, LOC106298853, LOC106325656, LOC106343869, LOC106323372, LOC106318507, LOC106305670, LOC106325003, LOC106294197, LOC106324635, LOC106321807, LOC106322705, LOC106327021, LOC106294407, LOC106298268, LOC106309907, LOC106318855, LOC106314970, LOC106316841, LOC106292409,
LOC106303303, LOC106337342, LOC106337582, LOC106329714, LOC106306799, LOC106301033, LOC106311474, LOC106325148, LOC106294648, LOC106335289, LOC106317183, LOC106304159, LOC106311253, LOC106339045, LOC106324554, LOC106312374, LOC106314241, LOC106334422, LOC106305248, LOC106340704, LOC106303863, LOC106303315, LOC106322651, LOC106333866, LOC106295881,
LOC106343220, LOC106344924, LOC106302920, LOC106299558, LOC106295555, LOC106295131, LOC106308533, LOC106336562, LOC106327034, LOC106329341, LOC106333581, TRNAT-UGU, LOC106306388
